Organism: Ananas comosus
Source: MapMan bin assignment (PLAZA 5.0)

Genes assigned to this bin (1):
- LOC109719544 (UDP-sulfoquinovose synthase, chloroplastic)

MapMan bin: Lipid metabolism > galactolipid and sulfolipid biosynthesis > UDP-sulfoquinovose synthase
Identifier: 5.3.6
Parent bin: Lipid metabolism > galactolipid and sulfolipid biosynthesis
